Urea degradation in Gelidibacter sediminis

Class: Nitrogen metabolism. Proteins placed by automatic annotation (unreviewed entries).

Sub-pathway: CO(2) and NH(3) from urea (urease route)
Step 1 of 1: urease (EC 3.5.1.5). Genes: ureC (BXY82_2483, A0A4R7PZF8), ureB (BXY82_2482, A0A4R7PZG0), ureA (BXY82_2481, A0A4R7PZH1)
  urea + 2 H2O + H(+) = hydrogencarbonate + 2 NH4(+) [RHEA:20557]
